Pathway: DNA replication - Arcanobacterium wilhelmae
KEGG pathway awl03030
Organism: Arcanobacterium wilhelmae (Prokaryotes > Bacteria > Actinomycetota > Arcanobacterium)
Derived from the reference map by orthology, which does not show that the pathway is active here.
Class: Genetic Information Processing > Replication and repair

Genes
P8A24_02610: exonuclease domain-containing protein [K02342; EC 2.7.7.7]
P8A24_05200: 3'-5' exonuclease [K02342; EC 2.7.7.7]
P8A24_05260: DEDD exonuclease domain-containing protein [K02342; EC 2.7.7.7]
dnaE (P8A24_05570): DNA polymerase III subunit alpha [K02337; EC 2.7.7.7]
P8A24_00900: DNA polymerase III subunit delta' [K02341; EC 2.7.7.7]
P8A24_03960: DNA polymerase III subunit delta [K02340; EC 2.7.7.7]
dnaN (P8A24_00010): DNA polymerase III subunit beta [K02338; EC 2.7.7.7]
dnaB (P8A24_08655): replicative DNA helicase [K02314; EC 5.6.2.3]
dnaG (P8A24_05500): DNA primase [K02316; EC 2.7.7.101]
P8A24_08755: single-stranded DNA-binding protein [K03111]
P8A24_00240: ribonuclease HI [K03469; EC 3.1.26.4]
P8A24_06030: ribonuclease HII [K03470; EC 3.1.26.4]
ligA (P8A24_06420): NAD-dependent DNA ligase LigA [K01972; EC 6.5.1.2]
